TRIM67: predicted functional interactions
Reactome functional interaction network. Organism: Homo sapiens.

- TRIM67 has a predicted functional interaction (classifier score) with DCC (0.93), TRIM46 (0.92).